MapMan bin: Nucleotide metabolism > pyrimidines > catabolism
Species: Chara braunii
Database: MapMan bin assignment (PLAZA 5.0)
Identifier: 6.2.4
Parent bin: Nucleotide metabolism > pyrimidines
Child terms with annotated genes: Nucleotide metabolism > pyrimidines > catabolism > 5'-nucleotidase (1); Nucleotide metabolism > pyrimidines > catabolism > cytidine deaminase (1); Nucleotide metabolism > pyrimidines > catabolism > dihydropyrimidine dehydrogenase (PYD1) (1); Nucleotide metabolism > pyrimidines > catabolism > beta-ureidopropionase (PYD3) (1); Nucleotide metabolism > pyrimidines > catabolism > pseudouridine catabolic pathway (2)

Nucleotide metabolism > pyrimidines > catabolism > 5'-nucleotidase (1):
CBR_g36829

Nucleotide metabolism > pyrimidines > catabolism > cytidine deaminase (1):
CBR_g7991

Nucleotide metabolism > pyrimidines > catabolism > dihydropyrimidine dehydrogenase (PYD1) (1):
CBR_g39071

Nucleotide metabolism > pyrimidines > catabolism > beta-ureidopropionase (PYD3) (1):
CBR_g26363

Nucleotide metabolism > pyrimidines > catabolism > pseudouridine catabolic pathway (2):
CBR_g12801, CBR_g27891
